One subsystem of EMBL GEMs Fimbriiglobus ruber SP5, a genome-scale metabolic model of Fimbriiglobus ruber SP5: 3 reactions and 1 gene.
The model file names no subsystems; reactions are grouped by the subsystem or pathway that their identifiers have in BiGG, VMH, KEGG or MetaCyc, so a group may be only a fragment of its pathway.

reaction | equation | compartment | EC | gene rule | PMID
Dehydrogluconokinase | ATP + 2 H+ + 2-Dehydro-D-gluconate => ADP + 6-Phospho-2-dehydro-D-gluconate | cytosol | 2.7.1.13 | - | -
Phosphogluconate 2 dehydrogenase | NADPH + 6-Phospho-2-dehydro-D-gluconate <=> 6-Phospho-D-gluconate + 2 H+ + NADP+ | cytosol | 1.1.1.43 | WP_088259728.1 | -
GADktpp | FAD [cytosol] + D-Gluconate [periplasm] <=> FADH2 [cytosol] + 2-Dehydro-D-gluconate [periplasm] | several | 1.1.99.3 | - | -

Subsystem: Glycolysis